EMBL GEMs Porphyrobacter dokdonensis DSW 74: Aromatic Compound degradation
Organism: Porphyrobacter dokdonensis DSW 74
5 reactions and 1 gene.
The model file names no subsystems; reactions are grouped by the subsystem or pathway that their identifiers have in BiGG, VMH, KEGG or MetaCyc, so a group may be only a fragment of its pathway.

1. Benzoylsuccinyl-CoA thiolase (BSCT)
   CoA + 4 H+ + O-Succinylbenzoyl-CoA <-> Succinyl-CoA + Benzoyl-CoA  (cytosol)

2. Benzyl alcohol dehydrogenase (BZALDH), EC 1.1.1.90
   NAD+ + Benzyl alcohol <-> H+ + NADH + Benzaldehyde  (cytosol)

3. Benzaldehyde dehydrogenase (BZDH), EC 1.2.1.29
   H2O + NAD+ + Benzaldehyde -> 2 H+ + NADH + Benzoate  (cytosol)
   Genes: WP_068861972.1

4. Benzoate CoA ligase (BCOALIG), EC 6.2.1.25
   ATP + CoA + 4 H+ + Benzoate -> AMP + Diphosphate + Benzoyl-CoA  (cytosol)

5. VNDH 2 (VNDH_2), EC 1.2.1.64
   H2O + NAD+ + 4-Hydroxybenzaldehyde -> 4-Hydroxybenzoate + 2 H+ + NADH  (cytosol)
   Genes: WP_068861972.1